Histidine metabolism in Marinomonas polaris DSM 16579
Subsystem of EMBL GEMs Marinomonas polaris DSM 16579, a genome-scale metabolic model of Marinomonas polaris DSM 16579. It holds 15 reactions and 18 genes.
The model file names no subsystems; reactions are grouped by the subsystem or pathway that their identifiers have in BiGG, VMH, KEGG or MetaCyc, so a group may be only a fragment of its pathway.

reaction | equation | compartment | EC | gene rule | PMID
Phosphoribosylpyrophosphate synthetase | ATP + Alpha-D-Ribose 5-phosphate <-> AMP + H+ + 5-Phospho-alpha-D-ribose 1-diphosphate | cytosol | 2.7.6.1 | WP_072839572.1 or WP_072842118.1 | -
ATP phosphoribosyltransferase | ATP + 5-Phospho-alpha-D-ribose 1-diphosphate -> Diphosphate + 1-(5-Phosphoribosyl)-ATP | cytosol | 2.4.2.17 | WP_012070108.1 | -
Phosphoribosyl-ATP pyrophosphatase | H2O + 1-(5-Phosphoribosyl)-ATP -> H+ + Diphosphate + 1-(5-Phosphoribosyl)-AMP | cytosol | 3.6.1.31 | WP_072838955.1 or WP_072839820.1 | -
Phosphoribosyl-AMP cyclohydrolase | H2O + 1-(5-Phosphoribosyl)-AMP -> 1-(5-Phosphoribosyl)-5-[(5-phosphoribosylamino)methylideneamino]imidazole-4-carboxamide | cytosol | 3.5.4.19 | WP_072839820.1 | -
1-(5-phosphoribosyl)-5-[(5-phosphoribosylamino)methylideneamino)imidazole-4-carboxamide isomerase | 1-(5-Phosphoribosyl)-5-[(5-phosphoribosylamino)methylideneamino]imidazole-4-carboxamide <-> 5-[(5-phospho-1-deoxyribulos-1-ylamino)methylideneamino]-1-(5-phosphoribosyl)imidazole-4-carboxamide | cytosol | 5.3.1.16 | WP_072837824.1 | -
Imidazole-glycerol-3-phosphate synthase | L-Glutamine + 5-[(5-phospho-1-deoxyribulos-1-ylamino)methylideneamino]-1-(5-phosphoribosyl)imidazole-4-carboxamide -> 5-Amino-1-(5-Phospho-D-ribosyl)imidazole-4-carboxamide + D-erythro-1-(Imidazol-4-yl)glycerol 3-phosphate + L-Glutamate + H+ | cytosol | 4.1.3.- | WP_011978580.1 and WP_072838961.1 | -
Imidazoleglycerol-phosphate dehydratase | D-erythro-1-(Imidazol-4-yl)glycerol 3-phosphate -> H2O + 3-(Imidazol-4-yl)-2-oxopropyl phosphate | cytosol | 4.2.1.19 | WP_072838962.1 | -
Histidinol-phosphate transaminase | L-Glutamate + 3-(Imidazol-4-yl)-2-oxopropyl phosphate -> 2-Oxoglutarate + L-Histidinol phosphate | cytosol | 2.6.1.9 | WP_072839538.1 | -
Histidinol-phosphatase | H2O + L-Histidinol phosphate -> L-Histidinol + Phosphate | cytosol | 3.1.3.15 | WP_072839305.1 or WP_072841515.1 | -
Histidinol dehydrogenase | H2O + L-Histidinol + 2 Nicotinamide adenine dinucleotide -> 3 H+ + L-Histidine + 2 Nicotinamide adenine dinucleotide - reduced | cytosol | 1.1.1.23 | WP_072839859.1 | -
Histidase r | L-Histidine -> Ammonium + Urocanate | cytosol | 4.3.1.3 | WP_072840130.1 | -
Urocanase | H2O + Urocanate -> 4-Imidazolone-5-propanoate | cytosol | 4.2.1.49 | WP_072840131.1 | -
Imidazolonepropionase | H2O + 4-Imidazolone-5-propanoate -> H+ + N-Formimidoyl-L-glutamate | cytosol | 3.5.2.7 | WP_084122432.1 | -
FORGLUIH | 2 H+ + H2O + N-Formimidoyl-L-glutamate -> Ammonia + N-Formyl-L-glutamate | cytosol | 3.5.3.13 | WP_072840132.1 | -
N-Formyl-L-glutamate amidohydrolase | H2O + N-Formyl-L-glutamate -> Formate + L-Glutamate + 2 H+ | cytosol | 3.5.1.68 | WP_072840129.1 | -